Siroheme biosynthesis in Clostridioides difficile 630

Class: Porphyrin-containing compound metabolism. Proteins placed by automatic annotation (unreviewed entries).

Sub-pathway: sirohydrochlorin from precorrin-2
Step 1 of 1: precorrin-2 dehydrogenase (EC 1.3.1.76). Genes: sirC (CD630_34180, Q180R6)
  precorrin-2 + NAD(+) = sirohydrochlorin + NADH + 2 H(+) [RHEA:15613]
